# Solute transport > carrier-mediated transport > anion channel / anion:proton antiporter (CLC)

Organism: Quercus lobata
Source: MapMan bin assignment (PLAZA 5.0)

Genes assigned to this bin (6):
QL10p035129, CLC-D, QL02p090185, CLC-E, LOC115965284, QL02p102499

Identifier: 24.2.15
Parent bin: Solute transport > carrier-mediated transport
